Glycolysis in Longitalea SCSIO 12813

Genome GCF_030845195.1 (Bacteroidota); 10 of 18 orthologous groups present.

- Pgi, Glucose-6-phosphate isomerase (COG0166; EC 5.3.1.9): RA156_RS04505 (WP_306643183.1, 547 aa), RA156_RS15235 (WP_306641302.1, 328 aa)
  alpha-D-glucose 6-phosphate = beta-D-fructose 6-phosphate
- PfkA, 6-phosphofructokinase, ATP- or PPi-dependent (COG0205; EC 2.7.1.11;EC 2.7.1.90): RA156_RS08055 (WP_306644064.1, 327 aa)
  beta-D-fructose 6-phosphate + ATP = beta-D-fructose 1,6-bisphosphate + ADP + H(+); beta-D-fructose 6-phosphate + diphosphate = beta-D-fructose 1,6-bisphosphate + phosphate + H(+)
- RbsK, 6-phosphofructokinase, ribokinase family (COG0524; EC 2.7.1.11): RA156_RS02680 (WP_306642564.1, 332 aa), RA156_RS14975 (WP_306641246.1, 308 aa)
  beta-D-fructose 6-phosphate + ATP = beta-D-fructose 1,6-bisphosphate + ADP + H(+)
- Fba, Fructose bisphosphate aldolase, class II (COG0191; EC 4.1.2.13): RA156_RS04500 (WP_306643181.1, 354 aa)
  beta-D-fructose 1,6-bisphosphate = D-glyceraldehyde 3-phosphate + dihydroxyacetone phosphate
- TpiA, Triosephosphate isomerase (COG0149; EC 5.3.1.1): RA156_RS07015 (WP_306643855.1, 257 aa)
  D-glyceraldehyde 3-phosphate = dihydroxyacetone phosphate
- GapA, Glyceraldehyde-3-phosphate dehydrogenase (COG0057; EC 1.2.1.12): RA156_RS06780 (WP_306643808.1, 486 aa), RA156_RS08050 (WP_306644063.1, 328 aa), RA156_RS11320 (WP_306640188.1, 333 aa)
  D-glyceraldehyde 3-phosphate + phosphate + NAD(+) = (2R)-3-phospho-glyceroyl phosphate + NADH + H(+)
- Pgk, 3-phosphoglycerate kinase (COG0126; EC 2.7.2.3): RA156_RS14340 (WP_306641065.1, 395 aa)
  (2R)-3-phosphoglycerate + ATP = (2R)-3-phospho-glyceroyl phosphate + ADP
- GpmI, Phosphoglycerate mutase, BPG-independent (COG0696; EC 5.4.2.12): RA156_RS00780 (WP_306641995.1, 514 aa)
  (2R)-2-phosphoglycerate = (2R)-3-phosphoglycerate
- Eno, Enolase (COG0148; EC 4.2.1.11): RA156_RS11405 (WP_306640210.1, 426 aa)
  (2R)-2-phosphoglycerate = phosphoenolpyruvate + H2O
- PykF, Pyruvate kinase (COG0469; EC 2.7.1.40): RA156_RS15895 (WP_306641510.1, 472 aa)
  pyruvate + ATP = phosphoenolpyruvate + ADP + H(+)
Not found in this genome: Glk (COG0837), Hxk (COG5026), OxdD (COG2140), Pfk2 (COG4809), Fba1 (COG3588), FbaB (COG1830), GpmA (COG0588), ApgM (COG3635)
